Organism: Maribacter cobaltidurans B1, genome GCF_002269385.1 (Bacteroidota); 11 of 11 orthologous groups of one pathway present.

- MurA, UDP-N-acetylglucosamine enolpyruvyl transferase (COG0766; EC 2.5.1.7): CJ263_RS19970 (WP_094998874.1, 435 aa)
  phosphoenolpyruvate + UDP-N-acetyl-alpha-D-glucosamine = UDP-N-acetyl-3-O-(1-carboxyvinyl)-alpha-D-glucosamine + phosphate
- MurB, UDP-N-acetylmuramate dehydrogenase (COG0812; 1.3.1.98): CJ263_RS14045 (WP_094997856.1, 338 aa)
  UDP-N-acetyl-alpha-D-muramate + NADP(+) = UDP-N-acetyl-3-O-(1-carboxyvinyl)-alpha-D-glucosamine + NADPH + H(+)
- MurC, UDP-N-acetylmuramate-alanine ligase (COG0773; EC 6.3.2.8): CJ263_RS03720 (WP_094996030.1, 452 aa), CJ263_RS13515 (WP_094997760.1, 450 aa)
  UDP-N-acetyl-alpha-D-muramate + L-alanine + ATP = UDP-N-acetyl-alpha-D-muramoyl-L-alanine + ADP + phosphate + H(+)
- MurD, UDP-N-acetylmuramoylalanine-D-glutamate ligase (COG0771; EC 6.3.2.9): CJ263_RS13500 (WP_094997757.1, 444 aa)
  UDP-N-acetyl-alpha-D-muramoyl-L-alanine + D-glutamate + ATP = UDP-N-acetyl-alpha-D-muramoyl-L-alanyl-D-glutamate + ADP + phosphate + H(+)
- MurE, UDP-N-acetylmuramyl tripeptide synthase (COG0769; EC 6.3.2.13): CJ263_RS13490 (WP_094997755.1, 487 aa)
  UDP-N-acetyl-alpha-D-muramoyl-L-alanyl-D-glutamate + meso-2,6-diaminopimelate + ATP = UDP-N-acetyl-alpha-D-muramoyl-L-alanyl-gamma-D-glutamyl-meso-2,6-diaminopimelate + ADP + phosphate + H(+)
- MurF, UDP-N-acetylmuramyl pentapeptide synthase (COG0770; EC 6.3.2.10): CJ263_RS12945 (WP_094997655.1, 423 aa)
  UDP-N-acetyl-alpha-D-muramoyl-L-alanyl-gamma-D-glutamyl-L-lysine + D-alanyl-D-alanine + ATP = UDP-N-acetyl-alpha-D-muramoyl-L-alanyl-gamma-D-glutamyl-L-lysyl-D-alanyl-D-alanine + ADP + phosphate + H(+)
- Rfe, UDP-N-acetylmuramyl pentapeptide phosphotransferase/UDP-N-acetylglucosamine-1-phosphate transferase (COG0472; EC 2.7.8.13): CJ263_RS13495 (WP_094997756.1, 406 aa)
  UDP-N-acetyl-alpha-D-muramoyl-L-alanyl-gamma-D-glutamyl-L-lysyl-D-alanyl-D-alanine + di-trans,octa-cis-undecaprenyl phosphate = Mur2Ac(oyl-L-Ala-gamma-D-Glu-L-Lys-D-Ala-D-Ala)-di-trans,octa-cis-undecaprenyl diphosphate + UMP
- MurG, UDP-N-acetylglucosamine:LPS N-acetylglucosamine transferase (COG0707; EC 2.4.1.227): CJ263_RS08075 (WP_094996800.1, 154 aa), CJ263_RS13510 (WP_094997759.1, 362 aa)
  Mur2Ac(oyl-L-Ala-gamma-D-Glu-L-Lys-D-Ala-D-Ala)-di-trans,octa-cis-undecaprenyl diphosphate + UDP-N-acetyl-alpha-D-glucosamine = beta-D-GlcNAc-(1->4)-Mur2Ac(oyl-L-Ala-gamma-D-Glu-L-Lys-D-Ala-D-Ala)-di-trans,octa-cis-undecaprenyl diphosphate + UDP + H(+)
- MurI, Glutamate racemase (COG0796; EC 5.1.1.3): CJ263_RS13015 (WP_094997669.1, 262 aa)
  L-glutamate = D-glutamate
- DdlA, D-alanine-D-alanine ligase (COG1181; EC 6.3.2.4): CJ263_RS14175 (WP_094997880.1, 323 aa)
  2 D-alanine + ATP = D-alanyl-D-alanine + ADP + phosphate + H(+)
- Alr, Alanine racemase (COG0787; EC 5.1.1.1): CJ263_RS08765 (WP_094996919.1, 368 aa)
  L-alanine = D-alanine

Pathway or system: Mureine biosynthesis.
